Protoheme biosynthesis in Pedobacter hiemivivus

Class: Porphyrin-containing compound metabolism. Proteins placed by automatic annotation (unreviewed entries).

Sub-pathway: protoheme from protoporphyrin-IX
Step 1 of 1: protoporphyrin ferrochelatase (EC 4.98.1.1); coproporphyrin ferrochelatase (EC 4.99.1.9). Genes: hemH (EZ444_26100, A0A4R0MA20)
  heme b + 2 H(+) = protoporphyrin IX + Fe(2+) [RHEA:22584]
  Fe-coproporphyrin III + 2 H(+) = coproporphyrin III + Fe(2+) [RHEA:49572]
